# Glycerolipid metabolism - Heliomicrobium modesticaldum
KEGG pathway hmo00561
Organism: Heliomicrobium modesticaldum (Prokaryotes > Bacteria > Clostridia > Heliomicrobium)
Genes are placed on KEGG's reference pathway by orthology. The organism may not use every step.
Class: Metabolism > Lipid metabolism

Reactions:
  1-Acyl-sn-glycerol 3-phosphate => Phosphatidate. Phosphatidate + CoA <=> 1-Acyl-sn-glycerol 3-phosphate + Acyl-CoA (R02241, EC 2.3.1.51). Catalysed by 1-acyl-sn-glycerol-3-phosphate acyltransferase: plsC (HM1_1929).
  Glycerol => sn-Glycerol 3-phosphate. ATP + Glycerol <=> ADP + sn-Glycerol 3-phosphate (R00847, EC 2.7.1.30). Catalysed by glycerol kinase: glpK (HM1_1596).
  Acyl phosphate + sn-Glycerol 3-phosphate => 1-Acyl-sn-glycerol 3-phosphate. Acyl phosphate + sn-Glycerol 3-phosphate <=> 1-Acyl-sn-glycerol 3-phosphate + Orthophosphate (R12241, EC 2.3.1.275). Catalysed by acyl phosphate:glycerol-3-phosphate acyltransferase: HM1_1986, HM1_2546.
  1,2-Diacyl-sn-glycerol => Phosphatidate. ATP + 1,2-Diacyl-sn-glycerol <=> ADP + Phosphatidate (R02240, EC 2.7.1.107). Catalysed by diacylglycerol kinase (ATP): dgkA (HM1_2449).
  1,2-Diacyl-sn-glycerol => 3-D-Glucosyl-1,2-diacylglycerol. UDP-glucose + 1,2-Diacyl-sn-glycerol <=> UDP + 3-D-Glucosyl-1,2-diacylglycerol (R02689, EC 2.4.1.315). Catalysed by processive 1,2-diacylglycerol beta-glucosyltransferase: HM1_2271.
  3-D-Glucosyl-1,2-diacylglycerol => Diglucosyldiacylglycerol. 3-D-Glucosyl-1,2-diacylglycerol + UDP-glucose <=> Diglucosyldiacylglycerol + UDP (R04377, EC 2.4.1.315). Catalysed by processive 1,2-diacylglycerol beta-glucosyltransferase: HM1_2271.
  Glycerone => Glycerone phosphate. Phosphoenolpyruvate + Glycerone <=> Pyruvate + Glycerone phosphate (R01012, EC 2.7.1.121). Catalysed by phosphoenolpyruvate---glycerone phosphotransferase subunit DhaK: dhaK (HM1_0840); phosphoenolpyruvate---glycerone phosphotransferase subunit DhaL: dhaL (HM1_0839); phosphoenolpyruvate---glycerone phosphotransferase subunit DhaM: dhaM (HM1_0838).
  D-Glycerate => 2-Phospho-D-glycerate. D-Glycerate + ATP <=> 2-Phospho-D-glycerate + ADP (R08572, EC 2.7.1.165). Catalysed by glycerate 2-kinase: garK (HM1_0193).
  Acyl-[acyl-carrier protein] => Acyl phosphate. Acyl-[acyl-carrier protein] + Orthophosphate <=> Acyl phosphate + Acyl-carrier protein (R12240, EC 2.3.1.274). Catalysed by phosphate acyltransferase: plsX (HM1_2161).
